A KEGG organism pathway
Organism: Bathymodiolus thermophilus thioautotrophic gill symbiont (Prokaryotes > Bacteria > other Gammaproteobacteria > unclassified Gammaproteobacteria)
Derived from the reference map by orthology, which does not show that the pathway is active here.

[Reaction sequence 1 (genes listed for only part of it)]
1) CO2 + D-Ribulose 1,5-bisphosphate => 3-Phospho-D-glycerate. D-Ribulose 1,5-bisphosphate + CO2 + H2O <=> 2 3-Phospho-D-glycerate (R00024, EC 4.1.1.39). Catalysed by ribulose-bisphosphate carboxylase large chain: MS2017_0658; ribulose-bisphosphate carboxylase small chain: MS2017_0659.
2) 3-Phospho-D-glycerate => 3-Phospho-D-glyceroyl phosphate. ATP + 3-Phospho-D-glycerate <=> ADP + 3-Phospho-D-glyceroyl phosphate (R01512, EC 2.7.2.3). Catalysed by phosphoglycerate kinase: MS2017_2088.
3) 3-Phospho-D-glyceroyl phosphate => D-Glyceraldehyde 3-phosphate. D-Glyceraldehyde 3-phosphate + Orthophosphate + NAD+ <=> 3-Phospho-D-glyceroyl phosphate + NADH + H+ (R01061, EC 1.2.1.12). Catalysed by glyceraldehyde 3-phosphate dehydrogenase (phosphorylating): MS2017_2090.
4) D-Glyceraldehyde 3-phosphate <=> Glycerone phosphate (R01015, EC 5.3.1.1). Catalysed by triosephosphate isomerase (TIM): MS2017_2186.
5) D-Glyceraldehyde 3-phosphate + Glycerone phosphate => D-Fructose 1,6-bisphosphate. D-Fructose 1,6-bisphosphate <=> Glycerone phosphate + D-Glyceraldehyde 3-phosphate (R01068, EC 4.1.2.13). Catalysed by fructose-bisphosphate aldolase, class II: MS2017_2086.
6) D-Fructose 1,6-bisphosphate => D-Fructose 6-phosphate. Reaction R00762. No gene is listed for this step.
7) D-Fructose 6-phosphate + D-Glyceraldehyde 3-phosphate <=> D-Erythrose 4-phosphate + D-Xylulose 5-phosphate (R01067, EC 2.2.1.1). Catalysed by transketolase: MS2017_1276, MS2017_1277, MS2017_2091.
8) D-Erythrose 4-phosphate + Glycerone phosphate => Sedoheptulose 1,7-bisphosphate. Sedoheptulose 1,7-bisphosphate <=> Glycerone phosphate + D-Erythrose 4-phosphate (R01829, EC 4.1.2.13). Catalysed by fructose-bisphosphate aldolase, class II: MS2017_2086.
9) From the product of step 7: D-Erythrose 4-phosphate + D-Fructose 6-phosphate => Sedoheptulose 7-phosphate + D-Glyceraldehyde 3-phosphate. Reaction R08575. No gene is listed for this step.
10) From the product of step 8: Sedoheptulose 1,7-bisphosphate => Sedoheptulose 7-phosphate. Reaction R01845. No gene is listed for this step.
11) Sedoheptulose 7-phosphate + D-Glyceraldehyde 3-phosphate <=> D-Ribose 5-phosphate + D-Xylulose 5-phosphate (R01641, EC 2.2.1.1). Catalysed by transketolase: MS2017_1276, MS2017_1277, MS2017_2091.
12) D-Ribose 5-phosphate <=> D-Ribulose 5-phosphate (R01056, EC 5.3.1.6). Catalysed by ribose 5-phosphate isomerase A: MS2017_1782.
13) From the product of step 11: D-Xylulose 5-phosphate => D-Ribulose 5-phosphate. D-Ribulose 5-phosphate <=> D-Xylulose 5-phosphate (R01529, EC 5.1.3.1). Catalysed by ribulose-phosphate 3-epimerase: MS2017_0131.
14) D-Ribulose 5-phosphate => D-Ribulose 1,5-bisphosphate. ATP + D-Ribulose 5-phosphate <=> ADP + D-Ribulose 1,5-bisphosphate (R01523, EC 2.7.1.19). Catalysed by phosphoribulokinase: MS2017_0005.

[Further reactions]
(S)-Malate <=> Pyruvate + CO2. (S)-Malate + NADP+ <=> Pyruvate + CO2 + NADPH + H+ (R00216, EC 1.1.1.40). Catalysed by malate dehydrogenase (oxaloacetate-decarboxylating)(NADP+): MS2017_0447.

Name of this pathway: Carbon fixation in photosynthetic organisms - Bathymodiolus thermophilus thioautotrophic gill symbiont
KEGG pathway bthg00710
Class: Metabolism > Energy metabolism
